Adenosylcobalamin biosynthesis in Rubinisphaera italica

Class: Cofactor biosynthesis. Proteins placed by automatic annotation (unreviewed entries).

Sub-pathway: adenosylcobalamin from cob(II)yrinate a,c-diamide
Step 2 of 7: corrinoid adenosyltransferase (EC 2.5.1.17). Genes: Pan54_34640 (A0A5C5XJB1)
  2 cob(II)alamin + reduced [electron-transfer flavoprotein] + 2 ATP = 2 adenosylcob(III)alamin + 2 triphosphate + oxidized [electron-transfer flavoprotein] + 3 H(+) [RHEA:28671]
  2 cob(II)yrinate a,c diamide + reduced [electron-transfer flavoprotein] + 2 ATP = 2 adenosylcob(III)yrinate a,c-diamide + 2 triphosphate + oxidized [electron-transfer flavoprotein] + 3 H(+) [RHEA:11528]
